L-proline biosynthesis in Hermetia illucens

Class: Amino-acid biosynthesis. Proteins placed by automatic annotation (unreviewed entries).

Sub-pathway: L-glutamate 5-semialdehyde from L-glutamate
Step 2 of 2: glutamate-5-semialdehyde dehydrogenase (EC 1.2.1.41); glutamate 5-kinase (EC 2.7.2.11). Genes: HERILL_LOCUS5613 (A0A7R8YSI5)
  L-glutamate 5-semialdehyde + phosphate + NADP(+) = L-glutamyl 5-phosphate + NADPH + H(+) [RHEA:19541]
  L-glutamate + ATP = L-glutamyl 5-phosphate + ADP [RHEA:14877]

Sub-pathway: L-glutamate 5-semialdehyde from L-ornithine
Step 1 of 1: ornithine aminotransferase (EC 2.6.1.13). Genes: HERILL_LOCUS13190 (A0A7R8YZ14)
  a 2-oxocarboxylate + L-ornithine = L-glutamate 5-semialdehyde + an L-alpha-amino acid [RHEA:13877]

Sub-pathway: L-proline from L-glutamate 5-semialdehyde
Step 1 of 1: pyrroline-5-carboxylate reductase (EC 1.5.1.2). Genes: HERILL_LOCUS7530 (A0A7R8YTE4)
  L-proline + NAD(+) = (S)-1-pyrroline-5-carboxylate + NADH + 2 H(+) [RHEA:14105]
  L-proline + NADP(+) = (S)-1-pyrroline-5-carboxylate + NADPH + 2 H(+) [RHEA:14109]
Step 1 of 1: pyrroline-5-carboxylate reductase (EC 1.5.1.2). Genes: HERILL_LOCUS7531 (A0A7R8UPI7), HERILL_LOCUS750 (A0A7R8YLC5)
  L-proline + NADP(+) = (S)-1-pyrroline-5-carboxylate + NADPH + 2 H(+) [RHEA:14109]
  L-proline + NAD(+) = (S)-1-pyrroline-5-carboxylate + NADH + 2 H(+) [RHEA:14105]
